Pathway: Autophagy - animal - Condylostylus longicornis
KEGG pathway clon04140
Organism: Condylostylus longicornis (Eukaryotes > Animals > Insects > Diptera)
Genes are placed on KEGG's reference pathway by orthology. The organism may not use every step.
Class: Cellular Processes > Transport and catabolism

Autophagy (or macroautophagy) is a cellular catabolic pathway involving in protein degradation, organelle turnover, and non-selective breakdown of cytoplasmic components, which is evolutionarily conserved among eukaryotes and exquisitely regulated. This progress initiates with production of the autophagosome, a double-membrane intracellular structure of reticular origin that engulfs cytoplasmic contents and ultimately fuses with lysosomes for cargo degradation. Autophagy is regulated in response to extra- or intracellular stress and signals such as starvation, growth factor deprivation and ER stress. Constitutive level of autophagy plays an important role in cellular homeostasis and maintains quality control of essential cellular components.

Interactions and regulation (reference wiring, genes placed by orthology):
Key: -> activation, -| inhibition, => induced expression, =| repressed expression, --- binding, -+- dissociation, ..> indirect effect, -/- lost interaction, ... state change.
the complex of 129614270 [IGF1R] + 129613831 [INS]/129613867 [INS] -> Ras85D/Ras64B (indirect effect)
Ras85D/Ras64B -> Pdk1 (indirect effect)
Pdk1 -> Akt/129617563 [AKT] (phosphorylation)
Akt/129617563 [AKT] -| the complex of gig + Tsc1 (phosphorylation)
the complex of gig + Tsc1 -| Rheb
Rheb -> the complex of raptor + Tor + Lst8
the complex of raptor + Tor + Lst8 -> Tap42; S6k
the complex of raptor + Tor + Lst8 -| Atg1; 129611592 [ATG13] (phosphorylation)
Tap42 -> mts
mts -| Atg1 (dephosphorylation)
Atg1 -> 129609495 [ATG2]; Atg17; 129611592 [ATG13]; Atg6 (phosphorylation)
Atg1 -> Atg14
Atg1 --- Atg101
129611592 [ATG13] -> Atg9; Atg14; Tango5
129611592 [ATG13] --- Atg17; Atg101
Atg17 -> Atg16
Tango5 -> Atg6
Atg6 -> Pi3K59F/129606232 [PIK3C3]
Pi3K59F/129606232 [PIK3C3] -> 1-Phosphatidyl-D-myo-inositol (phosphorylation)
Atg14 --- Atg6
129609495 [ATG2] --- Atg18a/129609452 [WIPI1_2]/129610297 [WDR45]
Atg18a/129609452 [WIPI1_2]/129610297 [WDR45] -> Atg16
Pi3K92E/Pi3K21B -> Phosphatidylinositol-3,4,5-trisphosphate (phosphorylation)
Phosphatidylinositol-3,4,5-trisphosphate -> Pdk1
Dsor1 -> rl/129617161 [ERK]/129617313 [ERK] (phosphorylation)
rl/129617161 [ERK]/129617313 [ERK] -> the complex of gig + Tsc1 (phosphorylation)
Rab8/Rab39 --- GDP
Rab8/Rab39 --- GTP
BNIP3/129605377 [BNIP3] -| Rheb
the complex of RagA-B + RagC-D -> the complex of raptor + Tor + Lst8
Lst8 --- Tor
Lkb1 -> AMPKalpha (phosphorylation)
AMPKalpha -> the complex of gig + Tsc1 (phosphorylation)
AMPKalpha -| raptor (phosphorylation)
raptor --- Tor
Tak1 -> AMPKalpha (phosphorylation)
Pka-C1 -| AMPKalpha; Atg1; 129611592 [ATG13]; Atg8a/129617609 [GABARAP]/129607983 [MAP1LC] (phosphorylation)
Itpr -| Atg6
EndoB -> Atg9
Ire1 -> bsk (indirect effect)
PEK -> eIF2alpha (phosphorylation)
Gcn2 -> eIF2alpha (phosphorylation)
Dsp1 -> Atg6
Vps15 -> Pi3K59F/129606232 [PIK3C3]
EDTP -| 1-Phosphatidyl-1D-myo-inositol 3-phosphate (dephosphorylation)
1-Phosphatidyl-1D-myo-inositol 3-phosphate -> Atg18a/129609452 [WIPI1_2]/129610297 [WDR45]; 129611334 [ZFYVE1]
Atg7 -> Atg12; Atg8a/129617609 [GABARAP]/129607983 [MAP1LC]
Atg12 --- Atg5
Atg10 -> Atg12
Atg16 --- the complex of Atg5 + Atg12
the complex of Atg12 + Atg5 + Atg16 -> Atg3
the complex of Atg12 + Atg5 + Atg16 -> Atg8a/129617609 [GABARAP]/129607983 [MAP1LC] (indirect effect)
Atg3 -> Atg8a/129617609 [GABARAP]/129607983 [MAP1LC]
Atg4b/Atg4a -> Atg8a/129617609 [GABARAP]/129607983 [MAP1LC]
Phosphatidylethanolamine --- Atg8a/129617609 [GABARAP]/129607983 [MAP1LC]
Atg8a/129617609 [GABARAP]/129607983 [MAP1LC] --- bchs
bchs --- RpL40/RpS27A/129618116 [UBB_C]
Ykt6 --- Snap29
Snap29 --- Syx7
Atg8a/129617609 [GABARAP]/129607983 [MAP1LC] --- Epg5; Plekhm1; Vps11 group (Vps11, Vps16A, dor, car, Vps39, lt); Grasp65
Epg5 --- Rab7
Grasp65 --- 129608713 [LAMP1_2]
Vps11 group --- Rab7
Plekhm1 --- Rab7

Genes:
129613831: uncharacterized protein LOC129613831 [K04526]
129613867: probable insulin-like peptide 5 [K04526]
129614270: insulin-like receptor [K05087; EC 2.7.10.1]
Pi3K92E (129607237): phosphatidylinositol 4,5-bisphosphate 3-kinase catalytic subunit beta isoform [K00922; EC 2.7.1.153]
Pi3K21B (129613108): phosphatidylinositol 3-kinase regulatory subunit alpha [K02649]
Pdk1 (129613550): 3-phosphoinositide-dependent protein kinase 1 isoform X1 [K06276; EC 2.7.11.1]
Akt (129608186): RAC serine/threonine-protein kinase isoform X1 [K04456; EC 2.7.11.1]
129617563: serine/threonine-protein kinase Sgk2-like [K04456; EC 2.7.11.1]
Ras85D (129607835): ras-like protein 1 [K07827]
Ras64B (129612814): ras-like protein 2 [K07830]
Dsor1 (129611365): dual specificity mitogen-activated protein kinase kinase dSOR1 [K04368; EC 2.7.12.2]
rl (129615110): mitogen-activated protein kinase ERK-A [K04371; EC 2.7.11.24]
129617161: uncharacterized protein LOC129617161 [K04371; EC 2.7.11.24]
129617313: LOW QUALITY PROTEIN: uncharacterized protein LOC129617313 [K04371; EC 2.7.11.24]
gig (129613449): tuberin [K07207]
Tsc1 (129614138): hamartin [K07206]
BNIP3 (129610304): BCL2/adenovirus E1B 19 kDa protein-interacting protein 3 [K15464]
129605377: BCL2/adenovirus E1B 19 kDa protein-interacting protein 3-like [K15464]
Rheb (129616210): GTP-binding protein Rheb homolog [K07208]
raptor (129613790): regulatory-associated protein of mTOR [K07204]
Tor (129608342): serine/threonine-protein kinase Tor [K07203; EC 2.7.11.1]
Lst8 (129614293): protein LST8 homolog [K08266]
S6k (129606583): ribosomal protein S6 kinase beta-2 isoform X1 [K04688; EC 2.7.11.1]
Tap42 (129613710): immunoglobulin-binding protein 1 [K17606]
mts (129615044): serine/threonine-protein phosphatase PP2A [K04382; EC 3.1.3.16]
Atg1 (129614910): serine/threonine-protein kinase unc-51 [K08269; EC 2.7.11.1]
129611592: autophagy-related protein 13 homolog [K08331]
Atg101 (129614331): autophagy-related protein 101 [K19730]
Atg17 (129612399): RB1-inducible coiled-coil protein 1 [K17589]
129609495: autophagy-related protein 2 homolog B isoform X1 [K17906]
129609452: WD repeat domain phosphoinositide-interacting protein 1 [K17908]
Atg18a (129606775): WD repeat domain phosphoinositide-interacting protein 2 [K17908]
129610297: WD repeat domain phosphoinositide-interacting protein 3 [K22991]
Atg9 (129611331): autophagy-related protein 9A [K17907]
Rab8 (129606713): ras-related protein Rab-8A [K07901]
Rab39 (129608019): ras-related protein Rab-39B [K07925]
IKKepsilon (129613110): serine/threonine-protein kinase TBK1 [K05410; EC 2.7.11.10]
Rab1 (129614542): ras-related protein Rab-1A [K07874]
RagA-B (129615678): ras-related GTP-binding protein A [K16185]
RagC-D (129605746): ras-related GTP-binding protein C [K16186]
Lkb1 (129609799): serine/threonine-protein kinase STK11 isoform X1 [K07298; EC 2.7.11.1]
AMPKalpha (129611303): 5'-AMP-activated protein kinase catalytic subunit alpha-2 [K07198; EC 2.7.11.31]
Pka-C1 (129616586): cAMP-dependent protein kinase catalytic subunit 1 isoform X1 [K04345; EC 2.7.11.11]
bsk (129615859): stress-activated protein kinase JNK isoform X1 [K04440; EC 2.7.11.24]
Atg6 (129614263): beclin-1-like protein [K08334]
Vps15 (129614274): phosphoinositide 3-kinase regulatory subunit 4 [K08333; EC 2.7.11.1]
Pi3K59F (129619389): phosphatidylinositol 3-kinase catalytic subunit type 3 [K00914; EC 2.7.1.137]
129606232: phosphatidylinositol 3-kinase catalytic subunit type 3-like [K00914; EC 2.7.1.137]
Atg14 (129614525): beclin 1-associated autophagy-related key regulator [K17889]
Tango5 (129615555): vacuole membrane protein 1 isoform X1 [K21248]
EndoB (129606361): endophilin-B1 isoform X1 [K11248]
Tak1 (129618671): mitogen-activated protein kinase kinase kinase 7 [K04427; EC 2.7.11.25]
Ire1 (129608155): serine/threonine-protein kinase/endoribonuclease IRE1 [K08852; EC 2.7.11.1, 3.1.26.-]
Itpr (129606879): inositol 1,4,5-trisphosphate receptor isoform X1 [K04958]
Dsp1 (129607149): high mobility group protein DSP1 isoform X1 [K10802]
PEK (129607258): eukaryotic translation initiation factor 2-alpha kinase [K08860; EC 2.7.11.1]
Gcn2 (129607836): eIF-2-alpha kinase GCN2 [K16196; EC 2.7.11.1]
eIF2alpha (129613481): eukaryotic translation initiation factor 2 subunit 1 [K03237]
EDTP (129608565): myotubularin-related protein 14 isoform X1 [K18086; EC 3.1.3.64, 3.1.3.95]
129611334: zinc finger FYVE domain-containing protein 1-like isoform X1 [K17603]
Atg12 (129609053): autophagy protein 12-like isoform X1 [K08336]
Atg5 (129611313): autophagy protein 5 [K08339]
Atg16 (129607086): autophagy-related protein 16 isoform X1 [K17890]
Atg7 (129614895): ubiquitin-like modifier-activating enzyme atg7 isoform X1 [K08337]
Atg10 (129610877): ubiquitin-like-conjugating enzyme ATG10 [K17888]
Atg3 (129613804): ubiquitin-like-conjugating enzyme ATG3 [K08343]
Atg8a (129615543): gamma-aminobutyric acid receptor-associated protein [K08341]
129617609: uncharacterized protein LOC129617609 [K08341]
129607983: microtubule-associated proteins 1A/1B light chain 3C-like isoform X1 [K10435]
Atg4b (129607114): cysteine protease ATG4C [K08342; EC 3.4.22.-]
Atg4a (129615864): cysteine protease ATG4B [K08342; EC 3.4.22.-]
bchs (129615488): WD repeat and FYVE domain-containing protein 3 isoform X1 [K22262]
RpL40 (129608707): ubiquitin-60S ribosomal protein L40 [K02927]
RpS27A (129614845): ubiquitin-40S ribosomal protein S27a [K02977]
129618116: polyubiquitin [K08770]
Snap29 (129607870): synaptosomal-associated protein 29 [K08509]
Ykt6 (129605391): synaptobrevin homolog YKT6 [K08516]
Syx7 (129608667): syntaxin-7 [K08488]
Epg5 (129611827): ectopic P granules protein 5 homolog isoform X1 [K23883]
Plekhm1 (129613797): uncharacterized protein LOC129613797 [K23282]
Vps11 (129607265): vacuolar protein sorting-associated protein 11 homolog [K20179]
Vps16A (129611851): vacuolar protein sorting-associated protein 16 homolog [K20180]
dor (129613144): vacuolar protein sorting-associated protein 18 homolog isoform X1 [K20181]
car (129618230): vacuolar protein sorting-associated protein 33A [K20182]
Vps39 (129607700): vam6/Vps39-like protein [K20183]
lt (129609543): vacuolar protein sorting-associated protein 41 homolog [K20184]
Grasp65 (129610731): Golgi reassembly-stacking protein 2 [K26797]
Rab7 (129605809): ras-related protein rab7 [K07897; EC 3.6.5.2]
129608713: lysosome-associated membrane glycoprotein 1-like [K06528]
129609536: lysosomal aspartic protease [K01379; EC 3.4.23.5]
129612978: lysosomal aspartic protease-like [K01379; EC 3.4.23.5]
129618595: procathepsin L-like [K01365; EC 3.4.22.15]
129618607: procathepsin L-like [K01365; EC 3.4.22.15]
129610873: cathepsin L-like [K01365; EC 3.4.22.15]
129613363: procathepsin L-like [K01365; EC 3.4.22.15]
129613409: cathepsin S-like [K01365; EC 3.4.22.15]
129615956: procathepsin L-like [K01365; EC 3.4.22.15]
129606520: cathepsin L [K01365; EC 3.4.22.15]
CtsB (129618660): cathepsin B [K01363; EC 3.4.22.1]
